Chorismate biosynthesis in Pseudomonas anguilliseptica

Class: Metabolic intermediate biosynthesis. Proteins placed by automatic annotation (unreviewed entries).

Sub-pathway: chorismate from D-erythrose 4-phosphate and phosphoenolpyruvate
Step 1 of 7: 3-deoxy-7-phosphoheptulonate synthase (EC 2.5.1.54). Genes: SAMN05421553_4575 (A0A1H5I3K5)
  D-erythrose 4-phosphate + phosphoenolpyruvate + H2O = 7-phospho-2-dehydro-3-deoxy-D-arabino-heptonate + phosphate [RHEA:14717]
Step 2 of 7: 3-dehydroquinate synthase (EC 4.2.3.4). Genes: aroB (SAMN05421553_2316, A0A1H4Z4J7)
  7-phospho-2-dehydro-3-deoxy-D-arabino-heptonate = 3-dehydroquinate + phosphate [RHEA:21968]
Step 3 of 7: 3-dehydroquinate dehydratase (EC 4.2.1.10). Genes: aroQ (SAMN05421553_0673, A0A1H4RKH8)
  3-dehydroquinate = 3-dehydroshikimate + H2O [RHEA:21096]
Step 4 of 7: shikimate dehydrogenase (NADP(+)) (EC 1.1.1.25). Genes: aroE (SAMN05421553_1560, A0A1H4VYJ8)
  shikimate + NADP(+) = 3-dehydroshikimate + NADPH + H(+) [RHEA:17737]
Step 5 of 7: shikimate kinase (EC 2.7.1.71). Genes: aroK (SAMN05421553_2315, A0A1H4Z5Z6)
  shikimate + ATP = 3-phosphoshikimate + ADP + H(+) [RHEA:13121]
Step 6 of 7: 3-phosphoshikimate 1-carboxyvinyltransferase (EC 2.5.1.19). Genes: aroA (SAMN05421553_4807, A0A1H5IV91)
  3-phosphoshikimate + phosphoenolpyruvate = 5-O-(1-carboxyvinyl)-3-phosphoshikimate + phosphate [RHEA:21256]
Step 7 of 7: chorismate synthase (EC 4.2.3.5). Genes: aroC (SAMN05421553_3682, A0A1H5ERY8)
  5-O-(1-carboxyvinyl)-3-phosphoshikimate = chorismate + phosphate [RHEA:21020]
